# Pentose and glucuronate interconversions - Prescottella defluvii
KEGG pathway pdef00040
Organism: Prescottella defluvii (Prokaryotes > Bacteria > Actinomycetota > Prescottella)
The steps and any description are KEGG's general ones. This genome's genes are matched to them by orthology.
Only part of this genome's gene assignments is listed here.
Class: Metabolism > Carbohydrate metabolism

Reactions
* D-Ribulose 1-phosphate <=> Glycerone phosphate + Glycolaldehyde (R12696, EC 4.1.2.17). Catalysed by L-fuculose-phosphate aldolase: P9209_04595.
